Organism: Brettanomyces nanus. Proteins placed by automatic annotation (unreviewed entries).

Sub-pathway: protein N(6)-(lipoyl)lysine from octanoyl-[acyl-carrier-protein]
Step 2 of 2: lipoyl synthase (EC 2.8.1.8). Genes: FOA43_004587 (A0A875S6G4)
  [[Fe-S] cluster scaffold protein carrying a second [4Fe-4S](2+) cluster] + N(6)-octanoyl-L-lysyl-[protein] + 2 oxidized [2Fe-2S]-[ferredoxin] + 2 S-adenosyl-L-methionine + 4 H(+) = [[Fe-S] cluster scaffold protein] + N(6)-[(R)-dihydrolipoyl]-L-lysyl-[protein] + 4 Fe(3+) + 2 hydrogen sulfide + 2 5'-deoxyadenosine + 2 L-methionine + 2 reduced [2Fe-2S]-[ferredoxin] [RHEA:16585]

Pathway: protein lipoylation via endogenous pathway (protein modification) in Brettanomyces nanus.
